UMP biosynthesis via salvage pathway in Verticiella sediminum

Class: Pyrimidine metabolism. Proteins placed by automatic annotation (unreviewed entries).

Sub-pathway: UMP from uracil
Step 1 of 1: uracil phosphoribosyltransferase (EC 2.4.2.9). Genes: upp (FOZ76_18555, A0A556AFG9)
  UMP + diphosphate = 5-phospho-alpha-D-ribose 1-diphosphate + uracil [RHEA:13017]
